One subsystem of PanModelwithfullOG (Yeast-Species-GEMs, pan), a genome-scale metabolic model of Saccharomyces cerevisiae S288C: 18 reactions and 104 genes (part 14 of 20).

(continued) COX8 and COX7) or (yHMPu5000034635_Nadsonia_fulvescens@Seq_6316 and yHMPu5000034947_Ambrosiozyma_philentoma@Seq_6097 and COX3 and COX9 and yHAB134_Kazachstania_turicensis@Seq_5330 and COX4 and COX13 and yHMPu5000034614_Saturnispora_silvae@Seq_1649 and COX5A and RIC1 and COX8 and COX7) or (yHMPu5000034635_Nadsonia_fulvescens@Seq_6316 and yHMPu5000034947_Ambrosiozyma_philentoma@Seq_6097 and COX3 and COX9 and yHAB134_Kazachstania_turicensis@Seq_5330 and COX4 and COX13 and yHMPu5000034631_Martiniozyma_abiesophila@Seq_6996 and COX5A and RIC1 and COX8 and COX7) or (yHMPu5000034635_Nadsonia_fulvescens@Seq_6316 and yHMPu5000035268_Wickerhamomyces_hampshirensis@Seq_433 and COX3 and COX9 and CYC7 and COX4 and COX13 and COX6 and COX5A and RIC1 and COX8 and COX7) or (yHMPu5000034635_Nadsonia_fulvescens@Seq_6316 and yHMPu5000035268_Wickerhamomyces_hampshirensis@Seq_433 and COX3 and COX9 and CYC7 and COX4 and COX13 and yHMPu5000034614_Saturnispora_silvae@Seq_1649 and COX5A and RIC1 and COX8 and COX7) or (yHMPu5000034635_Nadsonia_fulvescens@Seq_6316 and yHMPu5000035268_Wickerhamomyces_hampshirensis@Seq_433 and COX3 and COX9 and CYC7 and COX4 and COX13 and yHMPu5000034631_Martiniozyma_abiesophila@Seq_6996 and COX5A and RIC1 and COX8 and COX7) or (yHMPu5000034635_Nadsonia_fulvescens@Seq_6316 and yHMPu5000035268_Wickerhamomyces_hampshirensis@Seq_433 and COX3 and COX9 and COX23 and COX20 and COX18 and YCR087C-A and COX11 and COX19) or (yHMPu5000034635_Nadsonia_fulvescens@Seq_6316 and yHMPu5000035268_Wickerhamomyces_hampshirensis@Seq_433 and COX3 and COX9 and COX23 and COX20 and COX18 and YCR087C-A and yHMPu5000034631_Martiniozyma_abiesophila@Seq_9324 and COX19) or (yHMPu5000034635_Nadsonia_fulvescens@Seq_6316 and yHMPu5000035268_Wickerhamomyces_hampshirensis@Seq_433 and COX3 and COX9 and yHAB134_Kazachstania_turicensis@Seq_5330 and COX4 and COX13 and COX6 and COX5A and RIC1 and COX8 and COX7) or (yHMPu5000034635_Nadsonia_fulvescens@Seq_6316 and yHMPu5000035268_Wickerhamomyces_hampshirensis@Seq_433 and COX3 and COX9 and yHAB134_Kazachstania_turicensis@Seq_5330 and COX4 and COX13 and yHMPu5000034614_Saturnispora_silvae@Seq_1649 and COX5A and RIC1 and COX8 and COX7) or (yHMPu5000034635_Nadsonia_fulvescens@Seq_6316 and yHMPu5000035268_Wickerhamomyces_hampshirensis@Seq_433 and COX3 and COX9 and yHAB134_Kazachstania_turicensis@Seq_5330 and COX4 and COX13 and yHMPu5000034631_Martiniozyma_abiesophila@Seq_6996 and COX5A and RIC1 and COX8 and COX7) or (yHMPu5000034635_Nadsonia_fulvescens@Seq_6316 and yHMPu5000041678_Debaryomyces_prosopidis@Seq_2261 and COX3 and COX9 and CYC7 and COX4 and COX13 and COX6 and COX5A and RIC1 and COX8 and COX7) or (yHMPu5000034635_Nadsonia_fulvescens@Seq_6316 and yHMPu5000041678_Debaryomyces_prosopidis@Seq_2261 and COX3 and COX9 and CYC7 and COX4 and COX13 and yHMPu5000034614_Saturnispora_silvae@Seq_1649 and COX5A and RIC1 and COX8 and COX7) or (yHMPu5000034635_Nadsonia_fulvescens@Seq_6316 and yHMPu5000041678_Debaryomyces_prosopidis@Seq_2261 and COX3 and COX9 and CYC7 and COX4 and COX13 and yHMPu5000034631_Martiniozyma_abiesophila@Seq_6996 and COX5A and RIC1 and COX8 and COX7) or (yHMPu5000034635_Nadsonia_fulvescens@Seq_6316 and yHMPu5000041678_Debaryomyces_prosopidis@Seq_2261 and COX3 and COX9 and COX23 and COX20 and COX18 and YCR087C-A and COX11 and COX19) or (yHMPu5000034635_Nadsonia_fulvescens@Seq_6316 and yHMPu5000041678_Debaryomyces_prosopidis@Seq_2261 and COX3 and COX9 and COX23 and COX20 and COX18 and YCR087C-A and yHMPu5000034631_Martiniozyma_abiesophila@Seq_9324 and COX19) or (yHMPu5000034635_Nadsonia_fulvescens@Seq_6316 and yHMPu5000041678_Debaryomyces_prosopidis@Seq_2261 and COX3 and COX9 and yHAB134_Kazachstania_turicensis@Seq_5330 and COX4 and COX13 and COX6 and COX5A and RIC1 and COX8 and COX7) or (yHMPu5000034635_Nadsonia_fulvescens@Seq_6316 and yHMPu5000041678_Debaryomyces_prosopidis@Seq_2261 and COX3 and COX9 and yHAB134_Kazachstania_turicensis@Seq_5330 and COX4 and COX13 and yHMPu5000034614_Saturnispora_silvae@Seq_1649 and COX5A and RIC1 and COX8 and COX7) or (yHMPu5000034635_Nadsonia_fulvescens@Seq_6316 and yHMPu5000041678_Debaryomyces_prosopidis@Seq_2261 and COX3 and COX9 and yHAB134_Kazachstania_turicensis@Seq_5330 and COX4 and COX13 and yHMPu5000034631_Martiniozyma_abiesophila@Seq_6996 and COX5A and RIC1 and COX8 and COX7) or (yHMPu5000034635_Nadsonia_fulvescens@Seq_896 and COX2 and COX3 and COX9 and CYC7 and COX4 and COX13 and COX6 and COX5A and RIC1 and COX8 and COX7) or (yHMPu5000034635_Nadsonia_fulvescens@Seq_896 and COX2 and COX3 and COX9 and CYC7 and COX4 and COX13 and yHMPu5000034614_Saturnispora_silvae@Seq_1649 and COX5A and RIC1 and COX8 and COX7) or (yHMPu5000034635_Nadsonia_fulvescens@Seq_896 and COX2 and COX3 and COX9 and CYC7 and COX4 and COX13 and yHMPu5000034631_Martiniozyma_abiesophila@Seq_6996 and COX5A and RIC1 and COX8 and COX7) or (yHMPu5000034635_Nadsonia_fulvescens@Seq_896 and COX2 and COX3 and COX9 and COX23 and COX20 and COX18 and YCR087C-A and COX11 and COX19) or (yHMPu5000034635_Nadsonia_fulvescens@Seq_896 and COX2 and COX3 and COX9 and COX23 and COX20 and COX18 and YCR087C-A and yHMPu5000034631_Martiniozyma_abiesophila@Seq_9324 and COX19) or (yHMPu5000034635_Nadsonia_fulvescens@Seq_896 and COX2 and COX3 and COX9 and yHAB134_Kazachstania_turicensis@Seq_5330 and COX4 and COX13 and COX6 and COX5A and RIC1 and COX8 and COX7) or (yHMPu5000034635_Nadsonia_fulvescens@Seq_896 and COX2 and COX3 and COX9 and yHAB134_Kazachstania_turicensis@Seq_5330 and COX4 and COX13 and yHMPu5000034614_Saturnispora_silvae@Seq_1649 and COX5A and RIC1 and COX8 and COX7) or (yHMPu5000034635_Nadsonia_fulvescens@Seq_896 and COX2 and COX3 and COX9 and yHAB134_Kazachstania_turicensis@Seq_5330 and COX4 and COX13 and yHMPu5000034631_Martiniozyma_abiesophila@Seq_6996 and COX5A and RIC1 and COX8 and COX7) or (yHMPu5000034635_Nadsonia_fulvescens@Seq_896 and Spathaspora_girioi@Seq_4891 and COX3 and COX9 and CYC7 and COX4 and COX13 and COX6 and COX5A and RIC1 and COX8 and COX7) or (yHMPu5000034635_Nadsonia_fulvescens@Seq_896 and Spathaspora_girioi@Seq_4891 and COX3 and COX9 and CYC7 and COX4 and COX13 and yHMPu5000034614_Saturnispora_silvae@Seq_1649 and COX5A and RIC1 and COX8 and COX7) or (yHMPu5000034635_Nadsonia_fulvescens@Seq_896 and Spathaspora_girioi@Seq_4891 and COX3 and COX9 and CYC7 and COX4 and COX13 and yHMPu5000034631_Martiniozyma_abiesophila@Seq_6996 and COX5A and RIC1 and COX8 and COX7) or (yHMPu5000034635_Nadsonia_fulvescens@Seq_896 and Spathaspora_girioi@Seq_4891 and COX3 and COX9 and COX23 and COX20 and COX18 and YCR087C-A and COX11 and COX19) or (yHMPu5000034635_Nadsonia_fulvescens@Seq_896 and Spathaspora_girioi@Seq_4891 and COX3 and COX9 and COX23 and COX20 and COX18 and YCR087C-A and yHMPu5000034631_Martiniozyma_abiesophila@Seq_9324 and COX19) or (yHMPu5000034635_Nadsonia_fulvescens@Seq_896 and Spathaspora_girioi@Seq_4891 and COX3 and COX9 and yHAB134_Kazachstania_turicensis@Seq_5330 and COX4 and COX13 and COX6 and COX5A and RIC1 and COX8 and COX7) or (yHMPu5000034635_Nadsonia_fulvescens@Seq_896 and Spathaspora_girioi@Seq_4891 and COX3 and COX9 and yHAB134_Kazachstania_turicensis@Seq_5330 and COX4 and COX13 and yHMPu5000034614_Saturnispora_silvae@Seq_1649 and COX5A and RIC1 and COX8 and COX7) or (yHMPu5000034635_Nadsonia_fulvescens@Seq_896 and Spathaspora_girioi@Seq_4891 and COX3 and COX9 and yHAB134_Kazachstania_turicensis@Seq_5330 and COX4 and COX13 and yHMPu5000034631_Martiniozyma_abiesophila@Seq_6996 and COX5A and RIC1 and COX8 and COX7) or (yHMPu5000034635_Nadsonia_fulvescens@Seq_896 and Spathaspora_girioi@Seq_5060 and COX3 and COX9 and CYC7 and COX4 and COX13 and COX6 and COX5A and RIC1 and COX8 and COX7) or (yHMPu5000034635_Nadsonia_fulvescens@Seq_896 and Spathaspora_girioi@Seq_5060 and COX3 and COX9 and CYC7 and COX4 and COX13 and yHMPu5000034614_Saturnispora_silvae@Seq_1649 and COX5A and RIC1 and COX8 and COX7) or (yHMPu5000034635_Nadsonia_fulvescens@Seq_896 and Spathaspora_girioi@Seq_5060 and COX3 and COX9 and CYC7 and COX4 and COX13 and yHMPu5000034631_Martiniozyma_abiesophila@Seq_6996 and COX5A and RIC1 and COX8 and COX7) or (yHMPu5000034635_Nadsonia_fulvescens@Seq_896 and Spathaspora_girioi@Seq_5060 and COX3 and COX9 and COX23 and COX20 and COX18 and YCR087C-A and COX11 and COX19) or (yHMPu5000034635_Nadsonia_fulvescens@Seq_896 and Spathaspora_girioi@Seq_5060 and COX3 and COX9 and COX23 and COX20 and COX18 and YCR087C-A and yHMPu5000034631_Martiniozyma_abiesophila@Seq_9324 and COX19) or (yHMPu5000034635_Nadsonia_fulvescens@Seq_896 and Spathaspora_girioi@Seq_5060 and COX3 and COX9 and yHAB134_Kazachstania_turicensis@Seq_5330 and COX4 and COX13 and COX6 and COX5A and RIC1 and COX8 and COX7) or (yHMPu5000034635_Nadsonia_fulvescens@Seq_896 and Spathaspora_girioi@Seq_5060 and COX3 and COX9 and yHAB134_Kazachstania_turicensis@Seq_5330 and COX4 and COX13 and yHMPu5000034614_Saturnispora_silvae@Seq_1649 and COX5A and RIC1 and COX8 and COX7) or (yHMPu5000034635_Nadsonia_fulvescens@Seq_896 and Spathaspora_girioi@Seq_5060 and COX3 and COX9 and yHAB134_Kazachstania_turicensis@Seq_5330 and COX4 and COX13 and yHMPu5000034631_Martiniozyma_abiesophila@Seq_6996 and COX5A and RIC1 and COX8 and COX7) or (yHMPu5000034635_Nadsonia_fulvescens@Seq_896 and yHMPu5000034635_Nadsonia_fulvescens@Seq_4348 and COX3 and COX9 and CYC7 and COX4 and COX13 and COX6 and COX5A and RIC1 and COX8 and COX7) or (yHMPu5000034635_Nadsonia_fulvescens@Seq_896 and yHMPu5000034635_Nadsonia_fulvescens@Seq_4348 and COX3 and COX9 and CYC7 and COX4 and COX13 and yHMPu5000034614_Saturnispora_silvae@Seq_1649 and COX5A and RIC1 and COX8 and COX7) or (yHMPu5000034635_Nadsonia_fulvescens@Seq_896 and yHMPu5000034635_Nadsonia_fulvescens@Seq_4348 and COX3 and COX9 and CYC7 and COX4 and COX13 and yHMPu5000034631_Martiniozyma_abiesophila@Seq_6996 and COX5A and RIC1 and COX8 and COX7) or (yHMPu5000034635_Nadsonia_fulvescens@Seq_896 and yHMPu5000034635_Nadsonia_fulvescens@Seq_4348 and COX3 and COX9 and COX23 and COX20 and COX18 and YCR087C-A and COX11 and COX19) or (yHMPu5000034635_Nadsonia_fulvescens@Seq_896 and yHMPu5000034635_Nadsonia_fulvescens@Seq_4348 and COX3 and COX9 and COX23 and COX20 and COX18 and YCR087C-A and yHMPu5000034631_Martiniozyma_abiesophila@Seq_9324 and COX19) or (yHMPu5000034635_Nadsonia_fulvescens@Seq_896 and yHMPu5000034635_Nadsonia_fulvescens@Seq_4348 and COX3 and COX9 and yHAB134_Kazachstania_turicensis@Seq_5330 and COX4 and COX13 and COX6 and COX5A and RIC1 and COX8 and COX7) or (yHMPu5000034635_Nadsonia_fulvescens@Seq_896 and yHMPu5000034635_Nadsonia_fulvescens@Seq_4348 and COX3 and COX9 and yHAB134_Kazachstania_turicensis@Seq_5330 and COX4 and COX13 and yHMPu5000034614_Saturnispora_silvae@Seq_1649 and COX5A and RIC1 and COX8 and COX7) or (yHMPu5000034635_Nadsonia_fulvescens@Seq_896 and yHMPu5000034635_Nadsonia_fulvescens@Seq_4348 and COX3 and COX9 and yHAB134_Kazachstania_turicensis@Seq_5330 and COX4 and COX13 and yHMPu5000034631_Martiniozyma_abiesophila@Seq_6996 and COX5A and RIC1 and COX8 and COX7) or (yHMPu5000034635_Nadsonia_fulvescens@Seq_896 and yHMPu5000034635_Nadsonia_fulvescens@Seq_5468 and COX3 and COX9 and CYC7 and COX4 and COX13 and COX6 and COX5A and RIC1 and COX8 and COX7) or (yHMPu5000034635_Nadsonia_fulvescens@Seq_896 and yHMPu5000034635_Nadsonia_fulvescens@Seq_5468 and COX3 and COX9 and CYC7 and COX4 and COX13 and yHMPu5000034614_Saturnispora_silvae@Seq_1649 and COX5A and RIC1 and COX8 and COX7) or (yHMPu5000034635_Nadsonia_fulvescens@Seq_896 and yHMPu5000034635_Nadsonia_fulvescens@Seq_5468 and COX3 and COX9 and CYC7 and COX4 and COX13 and yHMPu5000034631_Martiniozyma_abiesophila@Seq_6996 and COX5A and RIC1 and COX8 and COX7) or (yHMPu5000034635_Nadsonia_fulvescens@Seq_896 and yHMPu5000034635_Nadsonia_fulvescens@Seq_5468 and COX3 and COX9 and COX23 and COX20 and COX18 and YCR087C-A and COX11 and COX19) or (yHMPu5000034635_Nadsonia_fulvescens@Seq_896 and yHMPu5000034635_Nadsonia_fulvescens@Seq_5468 and COX3 and COX9 and COX23 and COX20 and COX18 and YCR087C-A and yHMPu5000034631_Martiniozyma_abiesophila@Seq_9324 and COX19) or (yHMPu5000034635_Nadsonia_fulvescens@Seq_896 and yHMPu5000034635_Nadsonia_fulvescens@Seq_5468 and COX3 and COX9 and yHAB134_Kazachstania_turicensis@Seq_5330 and COX4 and COX13 and COX6 and COX5A and RIC1 and COX8 and COX7) or (yHMPu5000034635_Nadsonia_fulvescens@Seq_896 and yHMPu5000034635_Nadsonia_fulvescens@Seq_5468 and COX3 and COX9 and yHAB134_Kazachstania_turicensis@Seq_5330 and COX4 and COX13 and yHMPu5000034614_Saturnispora_silvae@Seq_1649 and COX5A and RIC1 and COX8 and COX7) or (yHMPu5000034635_Nadsonia_fulvescens@Seq_896 and yHMPu5000034635_Nadsonia_fulvescens@Seq_5468 and COX3 and COX9 and yHAB134_Kazachstania_turicensis@Seq_5330 and COX4 and COX13 and yHMPu5000034631_Martiniozyma_abiesophila@Seq_6996 and COX5A and RIC1 and COX8 and COX7) or (yHMPu5000034635_Nadsonia_fulvescens@Seq_896 and yHMPu5000034635_Nadsonia_fulvescens@Seq_840 and COX3 and COX9 and CYC7 and COX4 and COX13 and COX6 and COX5A and RIC1 and COX8 and COX7) or (yHMPu5000034635_Nadsonia_fulvescens@Seq_896 and yHMPu5000034635_Nadsonia_fulvescens@Seq_840 and COX3 and COX9 and CYC7 and COX4 and COX13 and yHMPu5000034614_Saturnispora_silvae@Seq_1649 and COX5A and RIC1 and COX8 and COX7) or (yHMPu5000034635_Nadsonia_fulvescens@Seq_896 and yHMPu5000034635_Nadsonia_fulvescens@Seq_840 and COX3 and COX9 and CYC7 and COX4 and COX13 and yHMPu5000034631_Martiniozyma_abiesophila@Seq_6996 and COX5A and RIC1 and COX8 and COX7) or (yHMPu5000034635_Nadsonia_fulvescens@Seq_896 and yHMPu5000034635_Nadsonia_fulvescens@Seq_840 and COX3 and COX9 and COX23 and COX20 and COX18 and YCR087C-A and COX11 and COX19) or (yHMPu5000034635_Nadsonia_fulvescens@Seq_896 and yHMPu5000034635_Nadsonia_fulvescens@Seq_840 and COX3 and COX9 and COX23 and COX20 and COX18 and YCR087C-A and yHMPu5000034631_Martiniozyma_abiesophila@Seq_9324 and COX19) or (yHMPu5000034635_Nadsonia_fulvescens@Seq_896 and yHMPu5000034635_Nadsonia_fulvescens@Seq_840 and COX3 and COX9 and yHAB134_Kazachstania_turicensis@Seq_5330 and COX4 and COX13 and COX6 and COX5A and RIC1 and COX8 and COX7) or (yHMPu5000034635_Nadsonia_fulvescens@Seq_896 and yHMPu5000034635_Nadsonia_fulvescens@Seq_840 and COX3 and COX9 and yHAB134_Kazachstania_turicensis@Seq_5330 and COX4 and COX13 and yHMPu5000034614_Saturnispora_silvae@Seq_1649 and COX5A and RIC1 and COX8 and COX7) or (yHMPu5000034635_Nadsonia_fulvescens@Seq_896 and yHMPu5000034635_Nadsonia_fulvescens@Seq_840 and COX3 and COX9 and yHAB134_Kazachstania_turicensis@Seq_5330 and COX4 and COX13 and yHMPu5000034631_Martiniozyma_abiesophila@Seq_6996 and COX5A and RIC1 and COX8 and COX7) or (yHMPu5000034635_Nadsonia_fulvescens@Seq_896 and yHMPu5000034946_Ambrosiozyma_oregonensis@Seq_515 and COX3 and COX9 and CYC7 and COX4 and COX13 and COX6 and COX5A and RIC1 and COX8 and COX7) or (yHMPu5000034635_Nadsonia_fulvescens@Seq_896 and yHMPu5000034946_Ambrosiozyma_oregonensis@Seq_515 and COX3 and COX9 and CYC7 and COX4 and COX13 and yHMPu5000034614_Saturnispora_silvae@Seq_1649 and COX5A and RIC1 and COX8 and COX7) or (yHMPu5000034635_Nadsonia_fulvescens@Seq_896 and yHMPu5000034946_Ambrosiozyma_oregonensis@Seq_515 and COX3 and COX9 and CYC7 and COX4 and COX13 and yHMPu5000034631_Martiniozyma_abiesophila@Seq_6996 and COX5A and RIC1 and COX8 and COX7) or (yHMPu5000034635_Nadsonia_fulvescens@Seq_896 and yHMPu5000034946_Ambrosiozyma_oregonensis@Seq_515 and COX3 and COX9 and COX23 and COX20 and COX18 and YCR087C-A and COX11 and COX19) or (yHMPu5000034635_Nadsonia_fulvescens@Seq_896 and yHMPu5000034946_Ambrosiozyma_oregonensis@Seq_515 and COX3 and COX9 and COX23 and COX20 and COX18 and YCR087C-A and yHMPu5000034631_Martiniozyma_abiesophila@Seq_9324 and COX19) or (yHMPu5000034635_Nadsonia_fulvescens@Seq_896 and yHMPu5000034946_Ambrosiozyma_oregonensis@Seq_515 and COX3 and COX9 and yHAB134_Kazachstania_turicensis@Seq_5330 and COX4 and COX13 and COX6 and COX5A and RIC1 and COX8 and COX7) or (yHMPu5000034635_Nadsonia_fulvescens@Seq_896 and yHMPu5000034946_Ambrosiozyma_oregonensis@Seq_515 and COX3 and COX9 and yHAB134_Kazachstania_turicensis@Seq_5330 and COX4 and COX13 and yHMPu5000034614_Saturnispora_silvae@Seq_1649 and COX5A and RIC1 and COX8 and COX7) or (yHMPu5000034635_Nadsonia_fulvescens@Seq_896 and yHMPu5000034946_Ambrosiozyma_oregonensis@Seq_515 and COX3 and COX9 and yHAB134_Kazachstania_turicensis@Seq_5330 and COX4 and COX13 and yHMPu5000034631_Martiniozyma_abiesophila@Seq_6996 and COX5A and RIC1 and COX8 and COX7) or (yHMPu5000034635_Nadsonia_fulvescens@Seq_896 and yHMPu5000034947_Ambrosiozyma_philentoma@Seq_6097 and COX3 and COX9 and CYC7 and COX4 and COX13 and COX6 and COX5A and RIC1 and COX8 and COX7) or (yHMPu5000034635_Nadsonia_fulvescens@Seq_896 and yHMPu5000034947_Ambrosiozyma_philentoma@Seq_6097 and COX3 and COX9 and CYC7 and COX4 and COX13 and yHMPu5000034614_Saturnispora_silvae@Seq_1649 and COX5A and RIC1 and COX8 and COX7) or (yHMPu5000034635_Nadsonia_fulvescens@Seq_896 and yHMPu5000034947_Ambrosiozyma_philentoma@Seq_6097 and COX3 and COX9 and CYC7 and COX4 and COX13 and yHMPu5000034631_Martiniozyma_abiesophila@Seq_6996 and COX5A and RIC1 and COX8 and COX7) or (yHMPu5000034635_Nadsonia_fulvescens@Seq_896 and yHMPu5000034947_Ambrosiozyma_philentoma@Seq_6097 and COX3 and COX9 and COX23 and COX20 and COX18 and YCR087C-A and COX11 and COX19) or (yHMPu5000034635_Nadsonia_fulvescens@Seq_896 and yHMPu5000034947_Ambrosiozyma_philentoma@Seq_6097 and COX3 and COX9 and COX23 and COX20 and COX18 and YCR087C-A and yHMPu5000034631_Martiniozyma_abiesophila@Seq_9324 and COX19) or (yHMPu5000034635_Nadsonia_fulvescens@Seq_896 and yHMPu5000034947_Ambrosiozyma_philentoma@Seq_6097 and COX3 and COX9 and yHAB134_Kazachstania_turicensis@Seq_5330 and COX4 and COX13 and COX6 and COX5A and RIC1 and COX8 and COX7) or (yHMPu5000034635_Nadsonia_fulvescens@Seq_896 and yHMPu5000034947_Ambrosiozyma_philentoma@Seq_6097 and COX3 and COX9 and yHAB134_Kazachstania_turicensis@Seq_5330 and COX4 and COX13 and yHMPu5000034614_Saturnispora_silvae@Seq_1649 and COX5A and RIC1 and COX8 and COX7) or (yHMPu5000034635_Nadsonia_fulvescens@Seq_896 and yHMPu5000034947_Ambrosiozyma_philentoma@Seq_6097 and COX3 and COX9 and yHAB134_Kazachstania_turicensis@Seq_5330 and COX4 and COX13 and yHMPu5000034631_Martiniozyma_abiesophila@Seq_6996 and COX5A and RIC1 and COX8 and COX7) or (yHMPu5000034635_Nadsonia_fulvescens@Seq_896 and yHMPu5000035268_Wickerhamomyces_hampshirensis@Seq_433 and COX3 and COX9 and CYC7 and COX4 and COX13 and COX6 and COX5A and RIC1 and COX8 and COX7) or (yHMPu5000034635_Nadsonia_fulvescens@Seq_896 and yHMPu5000035268_Wickerhamomyces_hampshirensis@Seq_433 and COX3 and COX9 and CYC7 and COX4 and COX13 and yHMPu5000034614_Saturnispora_silvae@Seq_1649 and COX5A and RIC1 and COX8 and COX7) or (yHMPu5000034635_Nadsonia_fulvescens@Seq_896 and yHMPu5000035268_Wickerhamomyces_hampshirensis@Seq_433 and COX3 and COX9 and CYC7 and COX4 and COX13 and yHMPu5000034631_Martiniozyma_abiesophila@Seq_6996 and COX5A and RIC1 and COX8 and COX7) or (yHMPu5000034635_Nadsonia_fulvescens@Seq_896 and yHMPu5000035268_Wickerhamomyces_hampshirensis@Seq_433 and COX3 and COX9 and COX23 and COX20 and COX18 and YCR087C-A and COX11 and COX19) or (yHMPu5000034635_Nadsonia_fulvescens@Seq_896 and yHMPu5000035268_Wickerhamomyces_hampshirensis@Seq_433 and COX3 and COX9 and COX23 and COX20 and COX18 and YCR087C-A and yHMPu5000034631_Martiniozyma_abiesophila@Seq_9324 and COX19) or (yHMPu5000034635_Nadsonia_fulvescens@Seq_896 and yHMPu5000035268_Wickerhamomyces_hampshirensis@Seq_433 and COX3 and COX9 and yHAB134_Kazachstania_turicensis@Seq_5330 and COX4 and COX13 and COX6 and COX5A and RIC1 and COX8 and COX7) or (yHMPu5000034635_Nadsonia_fulvescens@Seq_896 and yHMPu5000035268_Wickerhamomyces_hampshirensis@Seq_433 and COX3 and COX9 and yHAB134_Kazachstania_turicensis@Seq_5330 and COX4 and COX13 and yHMPu5000034614_Saturnispora_silvae@Seq_1649 and COX5A and RIC1 and COX8 and COX7) or (yHMPu5000034635_Nadsonia_fulvescens@Seq_896 and yHMPu5000035268_Wickerhamomyces_hampshirensis@Seq_433 and COX3 and COX9 and yHAB134_Kazachstania_turicensis@Seq_5330 and COX4 and COX13 and yHMPu5000034631_Martiniozyma_abiesophila@Seq_6996 and COX5A and RIC1 and COX8 and COX7) or (yHMPu5000034635_Nadsonia_fulvescens@Seq_896 and yHMPu5000041678_Debaryomyces_prosopidis@Seq_2261 and COX3 and COX9 and CYC7 and COX4 and COX13 and COX6 and COX5A and RIC1 and COX8 and COX7) or (yHMPu5000034635_Nadsonia_fulvescens@Seq_896 and yHMPu5000041678_Debaryomyces_prosopidis@Seq_2261 and COX3 and COX9 and CYC7 and COX4 and COX13 and yHMPu5000034614_Saturnispora_silvae@Seq_1649 and COX5A and RIC1 and COX8 and COX7) or (yHMPu5000034635_Nadsonia_fulvescens@Seq_896 and yHMPu5000041678_Debaryomyces_prosopidis@Seq_2261 and COX3 and COX9 and CYC7 and COX4 and COX13 and yHMPu5000034631_Martiniozyma_abiesophila@Seq_6996 and COX5A and RIC1 and COX8 and COX7) or (yHMPu5000034635_Nadsonia_fulvescens@Seq_896 and yHMPu5000041678_Debaryomyces_prosopidis@Seq_2261 and COX3 and COX9 and COX23 and COX20 and COX18 and YCR087C-A and COX11 and COX19) or (yHMPu5000034635_Nadsonia_fulvescens@Seq_896 and yHMPu5000041678_Debaryomyces_prosopidis@Seq_2261 and COX3 and COX9 and COX23 and COX20 and COX18 and YCR087C-A and yHMPu5000034631_Martiniozyma_abiesophila@Seq_9324 and COX19) or (yHMPu5000034635_Nadsonia_fulvescens@Seq_896 and yHMPu5000041678_Debaryomyces_prosopidis@Seq_2261 and COX3 and COX9 and yHAB134_Kazachstania_turicensis@Seq_5330 and COX4 and COX13 and COX6 and COX5A and RIC1 and COX8 and COX7) or (yHMPu5000034635_Nadsonia_fulvescens@Seq_896 and yHMPu5000041678_Debaryomyces_prosopidis@Seq_2261 and COX3 and COX9 and yHAB134_Kazachstania_turicensis@Seq_5330 and COX4 and COX13 and yHMPu5000034614_Saturnispora_silvae@Seq_1649 and COX5A and RIC1 and COX8 and COX7) or (yHMPu5000034635_Nadsonia_fulvescens@Seq_896 and yHMPu5000041678_Debaryomyces_prosopidis@Seq_2261 and COX3 and COX9 and yHAB134_Kazachstania_turicensis@Seq_5330 and COX4 and COX13 and yHMPu5000034631_Martiniozyma_abiesophila@Seq_6996 and COX5A and RIC1 and COX8 and COX7) or (yHMPu5000034635_Nadsonia_fulvescens@Seq_953 and COX2 and COX3 and COX9 and CYC7 and COX4 and COX13 and COX6 and COX5A and RIC1 and COX8 and COX7) or (yHMPu5000034635_Nadsonia_fulvescens@Seq_953 and COX2 and COX3 and COX9 and CYC7 and COX4 and COX13 and yHMPu5000034614_Saturnispora_silvae@Seq_1649 and COX5A and RIC1 and COX8 and COX7) or (yHMPu5000034635_Nadsonia_fulvescens@Seq_953 and COX2 and COX3 and COX9 and CYC7 and COX4 and COX13 and yHMPu5000034631_Martiniozyma_abiesophila@Seq_6996 and COX5A and RIC1 and COX8 and COX7) or (yHMPu5000034635_Nadsonia_fulvescens@Seq_953 and COX2 and COX3 and COX9 and COX23 and COX20 and COX18 and YCR087C-A and COX11 and COX19) or (yHMPu5000034635_Nadsonia_fulvescens@Seq_953 and COX2 and COX3 and COX9 and COX23 and COX20 and COX18 and YCR087C-A and yHMPu5000034631_Martiniozyma_abiesophila@Seq_9324 and COX19) or (yHMPu5000034635_Nadsonia_fulvescens@Seq_953 and COX2 and COX3 and COX9 and yHAB134_Kazachstania_turicensis@Seq_5330 and COX4 and COX13 and COX6 and COX5A and RIC1 and COX8 and COX7) or (yHMPu5000034635_Nadsonia_fulvescens@Seq_953 and COX2 and COX3 and COX9 and yHAB134_Kazachstania_turicensis@Seq_5330 and COX4 and COX13 and yHMPu5000034614_Saturnispora_silvae@Seq_1649 and COX5A and RIC1 and COX8 and COX7) or (yHMPu5000034635_Nadsonia_fulvescens@Seq_953 and COX2 and COX3 and COX9 and yHAB134_Kazachstania_turicensis@Seq_5330 and COX4 and COX13 and yHMPu5000034631_Martiniozyma_abiesophila@Seq_6996 and COX5A and RIC1 and COX8 and COX7) or (yHMPu5000034635_Nadsonia_fulvescens@Seq_953 and Spathaspora_girioi@Seq_4891 and COX3 and COX9 and CYC7 and COX4 and COX13 and COX6 and COX5A and RIC1 and COX8 and COX7) or (yHMPu5000034635_Nadsonia_fulvescens@Seq_953 and Spathaspora_girioi@Seq_4891 and COX3 and COX9 and CYC7 and COX4 and COX13 and yHMPu5000034614_Saturnispora_silvae@Seq_1649 and COX5A and RIC1 and COX8 and COX7) or (yHMPu5000034635_Nadsonia_fulvescens@Seq_953 and Spathaspora_girioi@Seq_4891 and COX3 and COX9 and CYC7 and COX4 and COX13 and yHMPu5000034631_Martiniozyma_abiesophila@Seq_6996 and COX5A and RIC1 and COX8 and COX7) or (yHMPu5000034635_Nadsonia_fulvescens@Seq_953 and Spathaspora_girioi@Seq_4891 and COX3 and COX9 and COX23 and COX20 and COX18 and YCR087C-A and COX11 and COX19) or (yHMPu5000034635_Nadsonia_fulvescens@Seq_953 and Spathaspora_girioi@Seq_4891 and COX3 and COX9 and COX23 and COX20 and COX18 and YCR087C-A and yHMPu5000034631_Martiniozyma_abiesophila@Seq_9324 and COX19) or (yHMPu5000034635_Nadsonia_fulvescens@Seq_953 and Spathaspora_girioi@Seq_4891 and COX3 and COX9 and yHAB134_Kazachstania_turicensis@Seq_5330 and COX4 and COX13 and COX6 and COX5A and RIC1 and COX8 and COX7) or (yHMPu5000034635_Nadsonia_fulvescens@Seq_953 and Spathaspora_girioi@Seq_4891 and COX3 and COX9 and yHAB134_Kazachstania_turicensis@Seq_5330 and COX4 and COX13 and yHMPu5000034614_Saturnispora_silvae@Seq_1649 and COX5A and RIC1 and COX8 and COX7) or (yHMPu5000034635_Nadsonia_fulvescens@Seq_953 and Spathaspora_girioi@Seq_4891 and COX3 and COX9 and yHAB134_Kazachstania_turicensis@Seq_5330 and COX4 and COX13 and yHMPu5000034631_Martiniozyma_abiesophila@Seq_6996 and COX5A and RIC1 and COX8 and COX7) or (yHMPu5000034635_Nadsonia_fulvescens@Seq_953 and Spathaspora_girioi@Seq_5060 and COX3 and COX9 and CYC7 and COX4 and COX13 and COX6 and COX5A and RIC1 and COX8 and COX7) or (yHMPu5000034635_Nadsonia_fulvescens@Seq_953 and Spathaspora_girioi@Seq_5060 and COX3 and COX9 and CYC7 and COX4 and COX13 and yHMPu5000034614_Saturnispora_silvae@Seq_1649 and COX5A and RIC1 and COX8 and COX7) or (yHMPu5000034635_Nadsonia_fulvescens@Seq_953 and Spathaspora_girioi@Seq_5060 and COX3 and COX9 and CYC7 and COX4 and COX13 and yHMPu5000034631_Martiniozyma_abiesophila@Seq_6996 and COX5A and RIC1 and COX8 and COX7) or (yHMPu5000034635_Nadsonia_fulvescens@Seq_953 and Spathaspora_girioi@Seq_5060 and COX3 and COX9 and COX23 and COX20 and COX18 and YCR087C-A and COX11 and COX19) or (yHMPu5000034635_Nadsonia_fulvescens@Seq_953 and Spathaspora_girioi@Seq_5060 and COX3 and COX9 and COX23 and COX20 and COX18 and YCR087C-A and yHMPu5000034631_Martiniozyma_abiesophila@Seq_9324 and COX19) or (yHMPu5000034635_Nadsonia_fulvescens@Seq_953 and Spathaspora_girioi@Seq_5060 and COX3 and COX9 and yHAB134_Kazachstania_turicensis@Seq_5330 and COX4 and COX13 and COX6 and COX5A and RIC1 and COX8 and COX7) or (yHMPu5000034635_Nadsonia_fulvescens@Seq_953 and Spathaspora_girioi@Seq_5060 and COX3 and COX9 and yHAB134_Kazachstania_turicensis@Seq_5330 and COX4 and COX13 and yHMPu5000034614_Saturnispora_silvae@Seq_1649 and COX5A and RIC1 and COX8 and COX7) or (yHMPu5000034635_Nadsonia_fulvescens@Seq_953 and Spathaspora_girioi@Seq_5060 and COX3 and COX9 and yHAB134_Kazachstania_turicensis@Seq_5330 and COX4 and COX13 and yHMPu5000034631_Martiniozyma_abiesophila@Seq_6996 and COX5A and RIC1 and COX8 and COX7) or (yHMPu5000034635_Nadsonia_fulvescens@Seq_953 and yHMPu5000034635_Nadsonia_fulvescens@Seq_4348 and COX3 and COX9 and CYC7 and COX4 and COX13 and COX6 and COX5A and RIC1 and COX8 and COX7) or (yHMPu5000034635_Nadsonia_fulvescens@Seq_953 and yHMPu5000034635_Nadsonia_fulvescens@Seq_4348 and COX3 and COX9 and CYC7 and COX4 and COX13 and yHMPu5000034614_Saturnispora_silvae@Seq_1649 and COX5A and RIC1 and COX8 and COX7) or (yHMPu5000034635_Nadsonia_fulvescens@Seq_953 and yHMPu5000034635_Nadsonia_fulvescens@Seq_4348 and COX3 and COX9 and CYC7 and COX4 and COX13 and yHMPu5000034631_Martiniozyma_abiesophila@Seq_6996 and COX5A and RIC1 and COX8 and COX7) or (yHMPu5000034635_Nadsonia_fulvescens@Seq_953 and yHMPu5000034635_Nadsonia_fulvescens@Seq_4348 and COX3 and COX9 and COX23 and COX20 and COX18 and YCR087C-A and COX11 and COX19) or (yHMPu5000034635_Nadsonia_fulvescens@Seq_953 and yHMPu5000034635_Nadsonia_fulvescens@Seq_4348 and COX3 and COX9 and COX23 and COX20 and COX18 and YCR087C-A and yHMPu5000034631_Martiniozyma_abiesophila@Seq_9324 and COX19) or (yHMPu5000034635_Nadsonia_fulvescens@Seq_953 and yHMPu5000034635_Nadsonia_fulvescens@Seq_4348 and COX3 and COX9 and yHAB134_Kazachstania_turicensis@Seq_5330 and COX4 and COX13 and COX6 and COX5A and RIC1 and COX8 and COX7) or (yHMPu5000034635_Nadsonia_fulvescens@Seq_953 and yHMPu5000034635_Nadsonia_fulvescens@Seq_4348 and COX3 and COX9 and yHAB134_Kazachstania_turicensis@Seq_5330 and COX4 and COX13 and yHMPu5000034614_Saturnispora_silvae@Seq_1649 and COX5A and RIC1 and COX8 and COX7) or (yHMPu5000034635_Nadsonia_fulvescens@Seq_953 and yHMPu5000034635_Nadsonia_fulvescens@Seq_4348 and COX3 and COX9 and yHAB134_Kazachstania_turicensis@Seq_5330 and COX4 and COX13 and yHMPu5000034631_Martiniozyma_abiesophila@Seq_6996 and COX5A and RIC1 and COX8 and COX7) or (yHMPu5000034635_Nadsonia_fulvescens@Seq_953 and yHMPu5000034635_Nadsonia_fulvescens@Seq_5468 and COX3 and COX9 and CYC7 and COX4 and COX13 and COX6 and COX5A and RIC1 and COX8 and COX7) or (yHMPu5000034635_Nadsonia_fulvescens@Seq_953 and yHMPu5000034635_Nadsonia_fulvescens@Seq_5468 and COX3 and COX9 and CYC7 and COX4 and COX13 and yHMPu5000034614_Saturnispora_silvae@Seq_1649 and COX5A and RIC1 and COX8 and COX7) or (yHMPu5000034635_Nadsonia_fulvescens@Seq_953 and yHMPu5000034635_Nadsonia_fulvescens@Seq_5468 and COX3 and COX9 and CYC7 and COX4 and COX13 and yHMPu5000034631_Martiniozyma_abiesophila@Seq_6996 and COX5A and RIC1 and COX8 and COX7) or (yHMPu5000034635_Nadsonia_fulvescens@Seq_953 and yHMPu5000034635_Nadsonia_fulvescens@Seq_5468 and COX3 and COX9 and COX23 and COX20 and COX18 and YCR087C-A and COX11 and COX19) or (yHMPu5000034635_Nadsonia_fulvescens@Seq_953 and yHMPu5000034635_Nadsonia_fulvescens@Seq_5468 and COX3 and COX9 and COX23 and COX20 and COX18 and YCR087C-A and yHMPu5000034631_Martiniozyma_abiesophila@Seq_9324 and COX19) or (yHMPu5000034635_Nadsonia_fulvescens@Seq_953 and yHMPu5000034635_Nadsonia_fulvescens@Seq_5468 and COX3 and COX9 and

Subsystem: Sulfur metabolism